Organism: Niabella ginsenosidivorans. Proteins placed by automatic annotation (unreviewed entries).

Sub-pathway: AMP from IMP
Step 1 of 2: adenylosuccinate synthase (EC 6.3.4.4). Genes: purA (A8C56_12215, A0A1A9I285)
  IMP + L-aspartate + GTP = N(6)-(1,2-dicarboxyethyl)-AMP + GDP + phosphate + 2 H(+) [RHEA:15753]
Step 2 of 2: adenylosuccinate lyase (EC 4.3.2.2). Genes: A8C56_07110 (A0A1A9IAL3)
  N(6)-(1,2-dicarboxyethyl)-AMP = fumarate + AMP [RHEA:16853]
  (2S)-2-[5-amino-1-(5-phospho-beta-D-ribosyl)imidazole-4-carboxamido]succinate = 5-amino-1-(5-phospho-beta-D-ribosyl)imidazole-4-carboxamide + fumarate [RHEA:23920]

Pathway: AMP biosynthesis via de novo pathway (purine metabolism) in Niabella ginsenosidivorans.
